Heme A biosynthesis in Edaphosphingomonas fennica

Class: Porphyrin-containing compound metabolism. Proteins placed by automatic annotation (unreviewed entries).

Sub-pathway: heme A from heme O
Step 1 of 1: heme a synthase (EC 1.17.99.9). Genes: ctaA (CV103_15700, A0A2T4HQP2)
  Fe(II)-heme o + 2 A + H2O = Fe(II)-heme a + 2 AH2 [RHEA:63388]
